A KEGG organism pathway
Organism: Thermoanaerobacter pseudethanolicus (Prokaryotes > Bacteria > Clostridia > Thermoanaerobacter)
The steps and any description are KEGG's general ones. This genome's genes are matched to them by orthology.

[Reaction sequence 1 (genes listed for only part of it)]
Step 1: CO2 + D-Ribulose 1,5-bisphosphate => 3-Phospho-D-glycerate. Reaction R00024. No gene is listed for this step.
Step 2: 3-Phospho-D-glycerate => 3-Phospho-D-glyceroyl phosphate. ATP + 3-Phospho-D-glycerate <=> ADP + 3-Phospho-D-glyceroyl phosphate (R01512, EC 2.7.2.3). Catalysed by phosphoglycerate kinase: Teth39_0732.
Step 3: 3-Phospho-D-glyceroyl phosphate => D-Glyceraldehyde 3-phosphate. D-Glyceraldehyde 3-phosphate + Orthophosphate + NAD+ <=> 3-Phospho-D-glyceroyl phosphate + NADH + H+ (R01061, EC 1.2.1.12). Catalysed by glyceraldehyde 3-phosphate dehydrogenase (phosphorylating): Teth39_0731.
Step 4: D-Glyceraldehyde 3-phosphate <=> Glycerone phosphate (R01015, EC 5.3.1.1). Catalysed by triosephosphate isomerase (TIM): Teth39_0733.
Step 5: D-Glyceraldehyde 3-phosphate + Glycerone phosphate => D-Fructose 1,6-bisphosphate. D-Fructose 1,6-bisphosphate <=> Glycerone phosphate + D-Glyceraldehyde 3-phosphate (R01068, EC 4.1.2.13). Catalysed by fructose-bisphosphate aldolase, class II: Teth39_2115.
Step 6: D-Fructose 1,6-bisphosphate => D-Fructose 6-phosphate. Reaction R00762. No gene is listed for this step.
Step 7: D-Fructose 6-phosphate + D-Glyceraldehyde 3-phosphate <=> D-Erythrose 4-phosphate + D-Xylulose 5-phosphate (R01067, EC 2.2.1.1). Catalysed by transketolase: Teth39_0491, Teth39_0492.
Step 8: D-Erythrose 4-phosphate + Glycerone phosphate => Sedoheptulose 1,7-bisphosphate. Sedoheptulose 1,7-bisphosphate <=> Glycerone phosphate + D-Erythrose 4-phosphate (R01829, EC 4.1.2.13). Catalysed by fructose-bisphosphate aldolase, class II: Teth39_2115.
Step 9: From the product of step 7: D-Erythrose 4-phosphate + D-Fructose 6-phosphate => Sedoheptulose 7-phosphate + D-Glyceraldehyde 3-phosphate. Sedoheptulose 7-phosphate + D-Glyceraldehyde 3-phosphate <=> D-Erythrose 4-phosphate + D-Fructose 6-phosphate (R08575, EC 2.2.1.2). Catalysed by transaldolase: Teth39_0621.
Step 10: From the product of step 8: Sedoheptulose 1,7-bisphosphate => Sedoheptulose 7-phosphate. Reaction R01845. No gene is listed for this step.
Step 11: Sedoheptulose 7-phosphate + D-Glyceraldehyde 3-phosphate <=> D-Ribose 5-phosphate + D-Xylulose 5-phosphate (R01641, EC 2.2.1.1). Catalysed by transketolase: Teth39_0491, Teth39_0492.
Step 12: D-Ribose 5-phosphate <=> D-Ribulose 5-phosphate (R01056, EC 5.3.1.6). Catalysed by ribose 5-phosphate isomerase B: Teth39_2105.
Step 13: From the product of step 11: D-Xylulose 5-phosphate => D-Ribulose 5-phosphate. D-Ribulose 5-phosphate <=> D-Xylulose 5-phosphate (R01529, EC 5.1.3.1). Catalysed by ribulose-phosphate 3-epimerase: Teth39_1311.
Step 14: D-Ribulose 5-phosphate => D-Ribulose 1,5-bisphosphate. Reaction R01523. No gene is listed for this step.

[Further reactions]
Pyruvate => Phosphoenolpyruvate. ATP + Pyruvate + Orthophosphate <=> AMP + Phosphoenolpyruvate + Diphosphate (R00206, EC 2.7.9.1). Catalysed by pyruvate, orthophosphate dikinase: Teth39_1358.

This pathway is Carbon fixation in photosynthetic organisms - Thermoanaerobacter pseudethanolicus.
KEGG pathway tpd00710
Class: Metabolism > Energy metabolism
